Organism: Glycomyces terrestris. Proteins placed by automatic annotation (unreviewed entries).

Sub-pathway: heme O from protoheme
Step 1 of 1: heme o synthase (EC 2.5.1.141). Genes: ctaB (EIW28_09260, A0A426V1E7)
  heme b + (2E,6E)-farnesyl diphosphate + H2O = Fe(II)-heme o + diphosphate [RHEA:28070]

Pathway: heme O biosynthesis (porphyrin-containing compound metabolism) in Glycomyces terrestris.
